# Starch and sucrose metabolism - Nicotiana attenuata (coyote tobacco)
KEGG pathway nau00500
Organism: Nicotiana attenuata (coyote tobacco) (Eukaryotes > Plants > Eudicots > Nightshade family)
The steps and any description are KEGG's general ones. This genome's genes are matched to them by orthology.
Class: Metabolism > Carbohydrate metabolism

[Glycogen biosynthesis, glucose-1P => glycogen/starch (module M00854, complete in this genome)]
Step 1: D-Glucose 1-phosphate => UDP-glucose. UTP + D-Glucose 1-phosphate <=> Diphosphate + UDP-glucose (R00289, EC 2.7.7.9). Catalysed by UTP--glucose-1-phosphate uridylyltransferase: 109225282, 109239843, 109216357.
Step 2: UDP-glucose => Amylose. UDP-glucose + Amylose <=> UDP + Amylose (R00292, EC 2.4.1.242). Catalysed by granule-bound starch synthase: 109237066.
Step 3: From the substrate of step 1: D-Glucose 1-phosphate => ADP-glucose. ATP + D-Glucose 1-phosphate <=> Diphosphate + ADP-glucose (R00948, EC 2.7.7.27). Catalysed by glucose-1-phosphate adenylyltransferase: 109240477, 109227102, 109234240, 109241788, 109222252, 109218647.
Step 4: ADP-glucose => Amylose. ADP-glucose + Amylose <=> ADP + Amylose (R02421, EC 2.4.1.21, 2.4.1.242). Catalysed by starch synthase: 109244492, 109229481, 109238231, 109228554, 109239019, 109211024; granule-bound starch synthase: 109237066.
Step 5: Amylose <=> Starch (R02110, EC 2.4.1.18). Catalysed by 1,4-alpha-glucan branching enzyme: 109225007, 109228961, 109217714.

[Glycogen degradation, glycogen => glucose-6P (module M00855, partly present)]
Step 1: Starch => D-Glucose 1-phosphate. Starch + Orthophosphate <=> Amylose + D-Glucose 1-phosphate (R02111, EC 2.4.1.1). Catalysed by glycogen phosphorylase: 109238209, 109208722, 109244368, 109212179; 4-alpha-glucanotransferase: 109229620, 109243810.
Step 2: D-Glucose 1-phosphate <=> D-Glucose 6-phosphate (R08639, EC 5.4.2.2). Catalysed by phosphoglucomutase: 109216770, 109236830, 109229085.

[Further reactions]
Starch => Maltodextrin. Starch + n H2O <=> (n+1) Maltodextrin (R11261, EC 3.2.1.68). Catalysed by isoamylase: 109212496, 109214584, 109212100.
D-Glucose => D-Glucose 6-phosphate. ATP + D-Glucose <=> ADP + D-Glucose 6-phosphate (R00299, EC 2.7.1.1). Catalysed by hexokinase: 109234280, 109241760, 109217105, 109223998, 109210780, 109212980.
alpha,alpha-Trehalose => D-Glucose. alpha,alpha-Trehalose + H2O <=> 2 D-Glucose (R00010, EC 3.2.1.28). Catalysed by alpha,alpha-trehalase: 109231828, 109231133.
D-Glucose 6-phosphate <=> D-Fructose 6-phosphate (R00771, EC 5.3.1.9). Catalysed by glucose-6-phosphate isomerase: 109227287, 109232391.
UDP-glucose + D-Glucose 6-phosphate => alpha,alpha'-Trehalose 6-phosphate. UDP-glucose + alpha-D-Glucose 6-phosphate <=> UDP + alpha,alpha'-Trehalose 6-phosphate (R02737, EC 2.4.1.15). Catalysed by trehalose 6-phosphate synthase/phosphatase: 109235464, 109215018, 109227075, 109238972, 109239237, 109217832, 109236849, 109242959, 109232264, 109234563, 109215504.
alpha,alpha'-Trehalose 6-phosphate => alpha,alpha-Trehalose. alpha,alpha'-Trehalose 6-phosphate + H2O <=> alpha,alpha-Trehalose + Orthophosphate (R02778, EC 3.1.3.12). Catalysed by trehalose 6-phosphate phosphatase: 109225895, 109217927, 109237101, 109227176, 109235438, 109212886, 109231209; trehalose 6-phosphate synthase/phosphatase: 109235464, 109215018, 109227075, 109238972, 109239237, 109217832, 109236849, 109242959, 109232264, 109234563, 109215504.
Cellobiose => D-Glucose. Cellobiose + H2O <=> 2 D-Glucose (R00306, EC 3.2.1.21). Catalysed by beta-glucosidase: 109232441, 109238864, 109216074, 109228888, 109239403; beta-glucosidase: 109235471, 109240179, 109205647, 109234023, 109236201, 109240178, 109211436, 109231723, 109239553, 109213055; beta-glucosidase: 109219513, 109212347, 109225359, 109216742, 109216743, 109222485, 109239927, 109206440, 109206510, 109218525, 109205466, 109209672.
Cellulose => Cellodextrin. Cellulose + H2O <=> Cellulose + Cellodextrin (R11307, EC 3.2.1.4). Catalysed by endoglucanase: 109211117, 109219497, 109237619, 109224164, 109228245, 109239391, 109207977, 109226979, 109237758, 109238319, 109225193, 109238155, 109243753, 109216167, 109216504, 109209982, 109228965.
Cellodextrin => Cellobiose + D-Glucose. Cellodextrin + (n-2) H2O <=> (n-2) D-Glucose + Cellobiose (R02887, EC 3.2.1.21). Catalysed by beta-glucosidase: 109232441, 109238864, 109216074, 109228888, 109239403; beta-glucosidase: 109235471, 109240179, 109205647, 109234023, 109236201, 109240178, 109211436, 109231723, 109239553, 109213055; beta-glucosidase: 109219513, 109212347, 109225359, 109216742, 109216743, 109222485, 109239927, 109206440, 109206510, 109218525, 109205466, 109209672.
Cellodextrin <=> Cellobiose (R11308, EC 3.2.1.4). Catalysed by endoglucanase: 109211117, 109219497, 109237619, 109224164, 109228245, 109239391, 109207977, 109226979, 109237758, 109238319, 109225193, 109238155, 109243753, 109216167, 109216504, 109209982, 109228965.
ADP-glucose => D-Glucose 1-phosphate. ADP-glucose + H2O <=> AMP + D-Glucose 1-phosphate (R00951, EC 3.6.1.21). Catalysed by ADP-sugar diphosphatase: 109219938.
Starch <=> Dextrin + Maltose (R02112, EC 3.2.1.1, 3.2.1.2). Catalysed by alpha-amylase: 109224978, 109235294, 109234373, 109224428; beta-amylase: 109239404, 109238877, 109231681, 109241792, 109229446, 109239748, 109219404, 109238779, 109231309, 109231310, 109239489, 109231173, 109229184, 109232419.
Maltose => D-Glucose. Maltose + H2O <=> 2 D-Glucose (R00028, EC 3.2.1.20). Catalysed by alpha-glucosidase: 109219817.
Maltose => D-Glucose + Amylose. Amylose + n D-Glucose <=> n Maltose (R05196, EC 2.4.1.25). Catalysed by 4-alpha-glucanotransferase: 109229620, 109243810.
Maltodextrin => Maltose. Maltodextrin + H2O <=> Maltose (R11262, EC 3.2.1.1, 3.2.1.2). Catalysed by alpha-amylase: 109224978, 109235294, 109234373, 109224428; beta-amylase: 109239404, 109238877, 109231681, 109241792, 109229446, 109239748, 109219404, 109238779, 109231309, 109231310, 109239489, 109231173, 109229184, 109232419.
UDP-glucose => D-Glucose 1-phosphate. UDP-glucose + H2O <=> UMP + D-Glucose 1-phosphate (R00287, EC 3.6.1.9). Catalysed by ectonucleotide pyrophosphatase/phosphodiesterase family member 1/3: 109228497.
UDP-glucose => Sucrose 6'-phosphate. UDP-glucose + D-Fructose 6-phosphate <=> UDP + Sucrose 6'-phosphate (R00766, EC 2.4.1.14). Catalysed by sucrose-phosphate synthase: 109234218, 109241833, 109243985, 109216583.
Sucrose 6'-phosphate => Sucrose. Sucrose 6'-phosphate + H2O <=> Sucrose + Orthophosphate (R00805, EC 3.1.3.24). Catalysed by sucrose-6-phosphatase: 109214337.
Sucrose => D-Glucose + D-Fructose. Sucrose + H2O <=> D-Fructose + D-Glucose (R00801, EC 3.2.1.20, 3.2.1.26). Catalysed by alpha-glucosidase: 109219817; beta-fructofuranosidase: 109223740, 109206699, 109212739, 109236544, 109239083, 109213795, 109237747, 109233244, 109212885, 109241117, 109220828.
D-Fructose => D-Fructose 6-phosphate. ATP + D-Fructose <=> ADP + D-Fructose 6-phosphate (R00760, EC 2.7.1.1, 2.7.1.4). Catalysed by hexokinase: 109234280, 109241760, 109217105, 109223998, 109210780, 109212980; fructokinase: 109237608, 109206793, 109231986, 109218287, 109209744, 109208885.
D-Fructose + UDP-glucose => Sucrose. UDP-glucose + D-Fructose <=> UDP + Sucrose (R00806, EC 2.4.1.13). Catalysed by sucrose synthase: 109214879, 109228646, 109226534, 109206481, 109208908, 109242798.
Sucrose 6-phosphate => D-Fructose + D-Glucose 6-phosphate. Sucrose 6-phosphate + H2O <=> D-Fructose + D-Glucose 6-phosphate (R03921, EC 3.2.1.26). Catalysed by beta-fructofuranosidase: 109223740, 109206699, 109212739, 109236544, 109239083, 109213795, 109237747, 109233244, 109212885, 109241117, 109220828.
1,3-beta-D-Glucan => D-Glucose. 1,3-beta-D-Glucan + H2O <=> D-Glucose + 1,3-beta-D-Glucan (R00308, EC 3.2.1.39). Catalysed by glucan endo-1,3-beta-glucosidase 1/2/3: 109236649, 109217576, 109217392; glucan endo-1,3-beta-glucosidase 4: 109238629; glucan endo-1,3-beta-glucosidase 5/6: 109228549, 109209774, 109240328.
beta-D-Glucoside => D-Glucose. beta-D-Glucoside + H2O <=> D-Glucose + ROH (R03527, EC 3.2.1.21). Catalysed by beta-glucosidase: 109232441, 109238864, 109216074, 109228888, 109239403; beta-glucosidase: 109235471, 109240179, 109205647, 109234023, 109236201, 109240178, 109211436, 109231723, 109239553, 109213055; beta-glucosidase: 109219513, 109212347, 109225359, 109216742, 109216743, 109222485, 109239927, 109206440, 109206510, 109218525, 109205466, 109209672.

[Compounds on the reference map, across all species]
UDP-glucose; D-Glucose; D-Fructose 6-phosphate; Sucrose; D-Glucose 6-phosphate; D-Fructose; D-Glucose 1-phosphate; Cellobiose; Maltose; Isomaltose; Starch; Dextran; GDP-glucose; ADP-glucose; CDP-glucose; beta-D-Glucose 1-phosphate; alpha,alpha'-Trehalose 6-phosphate; Amylose; Dextrin; Cellulose; beta-D-Glucoside; 1,3-beta-D-Glucan; Cyclomaltodextrin; alpha,alpha-Trehalose; alpha-D-Glucose 1,6-bisphosphate; Levanbiose; Cellodextrin; Maltodextrin; Sucrose 6'-phosphate; Maltose 6'-phosphate; (2,1-beta-D-Fructosyl)n; 6-Phospho-beta-D-glucosyl-(1,4)-D-glucose; 3-Ketosucrose; Levan; 1-alpha-D-[(1->4)-alpha-D-Glucosyl](n-1)-alpha-D-glucopyranoside; Sucrose 6-phosphate; alpha-Maltose 1-phosphate

[Modules complete in this genome]
Glycogen biosynthesis, glucose-1P => glycogen/starch (M00854)

[Related pathways]
Glycolysis / Gluconeogenesis; Amino sugar and nucleotide sugar metabolism
